seborrheic dermatitis
Mus musculus, Rat Genome Database disease ontology annotations

A dermatitis that is an inflammatory skin condition resulting in flaky, white to yellowish scales on oily areas such as the scalp or inside the ear, which is caused due to a combination of an over production of skin oil and irritation from a yeast Malassezia furfur. The symptoms include itching, skin lesions and scales, redness, plaques and hair loss.

Identifier: DOID:8741
Synonyms: Dermatitis Seborrheica; Seborrhea; Seborrheic Dermatitides; Seborrhoeic dermatitis; Seborrhoeic eczema; skin seborrheic
Parent terms: is a dermatitis; is a Eczematous Skin Diseases; is a Papulosquamous Skin Diseases; is a sebaceous gland disease
Child terms with annotated genes: Ichthyosis Hystrix, Curth Macklin Type (1)
Evidence codes: ISO sequence orthology

Genes annotated directly (10):
- Abcc9 (ATP-binding cassette, sub-family C member 9): ISO from ClinVar PMID:22608503
- Cat (catalase): ISO PMID:24001414
- Csnk2a1 (casein kinase 2, alpha 1 polypeptide): ISO from ClinVar
- Dock8 (dedicator of cytokinesis 8): ISO from ClinVar PMID:25741868
- Dync2i1 (dynein 2 intermediate chain 1): ISO from ClinVar PMID:25741868
- Nars2 (asparaginyl-tRNA synthetase 2 (mitochondrial)(putative)): ISO from ClinVar PMID:25741868
- Nexmif (neurite extension and migration factor): ISO from ClinVar PMID:25741868
- Sbds (SBDS ribosome maturation factor): ISO from ClinVar PMID:12496757
- Tbck (TBC1 domain containing kinase): ISO from ClinVar PMID:25741868
- Tlr2 (toll-like receptor 2): treatment, ISO PMID:21566548

Further genes annotated to more specific terms (1):
Krt1
